Organism: Penicillium nalgiovense. Proteins placed by automatic annotation (unreviewed entries).

Sub-pathway: L-glutamate from 2-oxoglutarate and L-glutamine (NAD(+) route)
Step 1 of 1: glutamate synthase (NADH) (EC 1.4.1.14). Genes: PENNAL_c0018G02642 (A0A1V6YKK7)
  2 L-glutamate + NAD(+) = L-glutamine + 2-oxoglutarate + NADH + H(+) [RHEA:13753]

Pathway: L-glutamate biosynthesis via GLT pathway (amino-acid biosynthesis) in Penicillium nalgiovense.
